A KEGG organism pathway
Organism: Pomacea canaliculata (golden apple snail) (Eukaryotes > Animals > other Protostomes > Mollusks)
Derived from the reference map by orthology, which does not show that the pathway is active here.

Reactions
- Ammonia => Carbamoyl phosphate. 2 ATP + Ammonia + CO2 + H2O <=> 2 ADP + Orthophosphate + Carbamoyl phosphate (R00149, EC 6.3.4.16). Catalysed by carbamoyl-phosphate synthase (ammonia): 112558598.
- Ammonia => L-Glutamine. ATP + L-Glutamate + Ammonia <=> ADP + Orthophosphate + L-Glutamine (R00253, EC 6.3.1.2). Catalysed by glutamine synthetase: 112575665, 112574735, 112574736, 112576064, 112575231, 112575232.
- L-Glutamate <=> Ammonia. L-Glutamate + NAD+ + H2O <=> 2-Oxoglutarate + Ammonia + NADH + H+ (R00243, EC 1.4.1.3). Catalysed by glutamate dehydrogenase (NAD(P)+): 112562857.
- L-Glutamate <=> Ammonia. L-Glutamate + NADP+ + H2O <=> 2-Oxoglutarate + Ammonia + NADPH + H+ (R00248, EC 1.4.1.3). Catalysed by glutamate dehydrogenase (NAD(P)+): 112562857.
- CO2 => HCO3-. HCO3- + H+ <=> CO2 + H2O (R10092, EC 4.2.1.1). Catalysed by carbonic anhydrase: 112563989, 112563722, 112561483, 112561820, 112561821, 112561823, 112576694; carbonic anhydrase 2: 112553390.

This pathway is Nitrogen metabolism - Pomacea canaliculata (golden apple snail).
KEGG pathway pcan00910
Class: Metabolism > Energy metabolism
